Cellular respiration > oxidative phosphorylation > NADH dehydrogenase complex > module N (electron input) > component NQO2/24kDa
Marchantia polymorpha, MapMan bin assignment (MapMan store resource 538)

Identifier: 2.4.1.1.2
Parent bin: Cellular respiration > oxidative phosphorylation > NADH dehydrogenase complex > module N (electron input)

Genes assigned to this bin (1):
- mapoly0103s0061
